MapMan bin: Cell cycle organisation > organellar DNA replication > DNA recombination > recombination mediator (Whirly)
Species: Carpinus fangiana
Database: MapMan bin assignment (PLAZA 5.0)
Identifier: 13.5.7.1
Parent bin: Cell cycle organisation > organellar DNA replication > DNA recombination

Genes assigned to this bin (1):
- Cfa009022
